EMBL GEMs Acidovorax avenae subsp avenae ATCC 19860: Nitrogen metabolism
Organism: Acidovorax avenae subsp avenae ATCC 19860
5 reactions and 6 genes.
The model file names no subsystems; reactions are grouped by the subsystem or pathway that their identifiers have in BiGG, VMH, KEGG or MetaCyc, so a group may be only a fragment of its pathway.

- Allantoin + H2O -> Allantoate + H+ in the cytosol. Allantoinase (EC 3.5.2.5), encoded by WP_013593569.1.
- CO2 + 5,10-Methylenetetrahydrofolate + Nicotinamide adenine dinucleotide - reduced + Ammonium -> Glycine + Nicotinamide adenine dinucleotide + 5,6,7,8-Tetrahydrofolate in the cytosol. GLYCL 2 (EC 2.1.2.10), encoded by WP_013594542.1.
- CO2 + H2O <-> Carbonic acid in the cytosol. Carboxylic acid dissociation, encoded by WP_013593116.1 or WP_013595450.1.
- 2 H+ + Nitrate + 2 Reduced ferredoxin -> H2O + Nitrite + 2 Oxidized ferredoxin in the cytosol. Ferredoxin-nitrate reductase (EC 1.7.7.2), encoded by WP_013595442.1.
- 2 H+ + H2O + (-)-Ureidoglycolate -> CO2 + Glyoxylate + 2 Ammonium in the cytosol. Ureidoglycolate hydrolase (EC 3.5.3.19), encoded by WP_013592769.1.